A KEGG organism pathway
Organism: Neisseria dumasiana (Prokaryotes > Bacteria > Betaproteobacteria > Neisseria)
Derived from the reference map by orthology, which does not show that the pathway is active here.

[Genes]
pgaC (LVJ88_11070): poly-beta-1,6 N-acetyl-D-glucosamine synthase [K11936; EC 2.4.1.-]
cysE (LVJ88_01950): serine O-acetyltransferase [K00640; EC 2.3.1.30]

The pathway described above: Exopolysaccharide biosynthesis - Neisseria dumasiana
KEGG pathway ndu00543
Class: Metabolism > Glycan biosynthesis and metabolism
